A KEGG organism pathway
Organism: Marinobacter sp. JH2 (Prokaryotes > Bacteria > other Gammaproteobacteria > Marinobacter)
The steps and any description are KEGG's general ones. This genome's genes are matched to them by orthology.

## Reactions
  L-Selenocysteine => L-Alanine + Hydrogen selenide. L-Selenocysteine + Reduced acceptor <=> Hydrogen selenide + L-Alanine + Acceptor (R03599, EC 4.4.1.16). Catalysed by cysteine desulfurase / selenocysteine lyase: sufS (MARI_00230).
  Hydrogen selenide => Selenophosphoric acid. ATP + Hydrogen selenide + H2O <=> AMP + Selenophosphoric acid + Orthophosphate (R03595, EC 2.7.9.3). Catalysed by selenide, water dikinase: selD (MARI_15600).
  Selenate => Adenylyl selenate. ATP + Selenate <=> Diphosphate + Adenylyl selenate (R04929, EC 2.7.7.4). Catalysed by sulfate adenylyltransferase subunit 1: cysN_1 (MARI_03650), cysN_2 (MARI_04590); sulfate adenylyltransferase subunit 2: cysD_1 (MARI_03660), cysD_2 (MARI_04580).
  L-Selenocystathionine => Selenohomocysteine. L-Selenocystathionine + H2O <=> Selenohomocysteine + Ammonia + Pyruvate (R04941, EC 4.4.1.13). Catalysed by cysteine-S-conjugate beta-lyase: patB (MARI_28680).
  Selenohomocysteine => L-Selenomethionine. Selenohomocysteine + 5-Methyltetrahydropteroyltri-L-glutamate <=> L-Selenomethionine + Tetrahydropteroyltri-L-glutamate (R09365, EC 2.1.1.13, 2.1.1.14). Catalysed by 5-methyltetrahydrofolate--homocysteine methyltransferase: metH (MARI_11980); 5-methyltetrahydropteroyltriglutamate--homocysteine methyltransferase: metE (MARI_22480).
  L-Selenomethionine => Selenomethionyl-tRNA(Met). ATP + L-Selenomethionine + tRNA(Met) <=> AMP + Diphosphate + Selenomethionyl-tRNA(Met) (R04773, EC 6.1.1.10). Catalysed by methionyl-tRNA synthetase: metG (MARI_07240).
  Selenite => Hydrogen selenide. Hydrogen selenide + 3 NADP+ + 3 H2O <=> Selenite + 3 NADPH + 5 H+ (R03596, EC 1.8.1.9). Catalysed by thioredoxin reductase (NADPH): trxB (MARI_14420).
  Methylselenic acid => Methaneselenol. 2 NADPH + 2 H+ + Methylselenic acid <=> 2 NADP+ + 2 H2O + Methaneselenol (R09372, EC 1.8.1.9). Catalysed by thioredoxin reductase (NADPH): trxB.

## Compounds on the reference map, across all species
Protein; L-Alanine; Hydrogen selenide; Dimethyl selenide; Selenophosphoric acid; L-Selenomethionine; Selenomethionyl-tRNA(Met); Selenite; Adenylyl selenate; L-Selenocysteine; Se-Methyl-L-selenocysteine; Se-Methylselenomethionine; gamma-Glutamyl-Se-methylselenocysteine; Selenate; Selenohomocysteine; L-Selenocystathionine; Methaneselenol; L-Seryl-tRNA(Sec); L-Selenocysteinyl-tRNA(Sec); O-Phosphoseryl-tRNA(Sec); Selenodiglutathione; Glutathioselenol; Trimethylselenonium; 1-Methylseleno-N-acetyl-D-galactosamine; Methylselenic acid; Methylselenopyruvate; Methylselenocysteine Se-oxide

The pathway described above: Selenocompound metabolism - Marinobacter sp. JH2
KEGG pathway marj00450
Class: Metabolism > Metabolism of other amino acids
